CDP-diacylglycerol degradation in Paraburkholderia steynii

Class: Phospholipid metabolism. Proteins placed by automatic annotation (unreviewed entries).

Sub-pathway: phosphatidate from CDP-diacylglycerol
Step 1 of 1: CDP-diacylglycerol diphosphatase (EC 3.6.1.26). Genes: BZM27_47300 (A0A4R0XCD0), SAMN04487926_1407 (A0A7Z7BHQ7)
  a CDP-1,2-diacyl-sn-glycerol + H2O = a 1,2-diacyl-sn-glycero-3-phosphate + CMP + 2 H(+) [RHEA:15221]
